# Vesicle trafficking > exocytic trafficking > exocytosis regulation > regulatory protein (NERD1)

Organism: Oryza brachyantha
Source: MapMan bin assignment (PLAZA 5.0)

Genes assigned to this bin (1):
- LOC102718059 (uncharacterized LOC102718059)

Identifier: 22.5.2.3
Parent bin: Vesicle trafficking > exocytic trafficking > exocytosis regulation
